Organism: Maribacter aquivivus. Proteins placed by automatic annotation (unreviewed entries).

Member: D-alanine--D-alanine ligase (EC 6.3.2.4). Genes: ddl (SAMN04488007_3882, A0A1M6VGK7)
  2 D-alanine + ATP = D-alanyl-D-alanine + ADP + phosphate + H(+) [RHEA:11224]
Member: UDP-N-acetylmuramate dehydrogenase (EC 1.3.1.98). Genes: murB (SAMN04488007_3858, A0A1M6VEN3)
  UDP-N-acetyl-alpha-D-muramate + NADP(+) = UDP-N-acetyl-3-O-(1-carboxyvinyl)-alpha-D-glucosamine + NADPH + H(+) [RHEA:12248]
Member: glutamate racemase (EC 5.1.1.3). Genes: murI (SAMN04488007_3786, A0A1M6V2J1)
  L-glutamate = D-glutamate [RHEA:12813]
Member: UDP-N-acetylmuramoyl-L-alanine--D-glutamate ligase (EC 6.3.2.9). Genes: murD (SAMN04488007_3683, A0A1M6UU98)
  UDP-N-acetyl-alpha-D-muramoyl-L-alanine + D-glutamate + ATP = UDP-N-acetyl-alpha-D-muramoyl-L-alanyl-D-glutamate + ADP + phosphate + H(+) [RHEA:16429]
Member: UDP-N-acetylglucosamine 1-carboxyvinyltransferase (EC 2.5.1.7). Genes: murA (SAMN04488007_2106, A0A1M6PYD5)
  phosphoenolpyruvate + UDP-N-acetyl-alpha-D-glucosamine = UDP-N-acetyl-3-O-(1-carboxyvinyl)-alpha-D-glucosamine + phosphate [RHEA:18681]
Member: UDP-N-acetylmuramate--L-alanine ligase (EC 6.3.2.8). Genes: murC (SAMN04488007_3680, A0A1M6UU20)
  UDP-N-acetyl-alpha-D-muramate + L-alanine + ATP = UDP-N-acetyl-alpha-D-muramoyl-L-alanine + ADP + phosphate + H(+) [RHEA:23372]
Member: UDP-N-acetylmuramoyl-L-alanyl-D-glutamate--2,6-diaminopimelate ligase (EC 6.3.2.13). Genes: murE (SAMN04488007_3685, A0A1M6UUE6)
  UDP-N-acetyl-alpha-D-muramoyl-L-alanyl-D-glutamate + meso-2,6-diaminopimelate + ATP = UDP-N-acetyl-alpha-D-muramoyl-L-alanyl-gamma-D-glutamyl-meso-2,6-diaminopimelate + ADP + phosphate + H(+) [RHEA:23676]
Member: UDP-N-acetylmuramoyl-tripeptide--D-alanyl-D-alanine ligase (EC 6.3.2.10). Genes: murF (SAMN04488007_3800, A0A1M6V3T8)
  D-alanyl-D-alanine + UDP-N-acetyl-alpha-D-muramoyl-L-alanyl-gamma-D-glutamyl-meso-2,6-diaminopimelate + ATP = UDP-N-acetyl-alpha-D-muramoyl-L-alanyl-gamma-D-glutamyl-meso-2,6-diaminopimeloyl-D-alanyl-D-alanine + ADP + phosphate + H(+) [RHEA:28374]
Member: phospho-N-acetylmuramoyl-pentapeptide-transferase (EC 2.7.8.13). Genes: mraY (SAMN04488007_3684, A0A1M6UU10)
  UDP-N-acetyl-alpha-D-muramoyl-L-alanyl-gamma-D-glutamyl-meso-2,6-diaminopimeloyl-D-alanyl-D-alanine + di-trans,octa-cis-undecaprenyl phosphate = di-trans,octa-cis-undecaprenyl diphospho-N-acetyl-alpha-D-muramoyl-L-alanyl-D-glutamyl-meso-2,6-diaminopimeloyl-D-alanyl-D-alanine + UMP [RHEA:28386]
Member: undecaprenyldiphospho-muramoylpentapeptide beta-N-acetylglucosaminyltransferase (EC 2.4.1.227). Genes: murG (SAMN04488007_3681, A0A1M6UTU4)
  di-trans,octa-cis-undecaprenyl diphospho-N-acetyl-alpha-D-muramoyl-L-alanyl-D-glutamyl-meso-2,6-diaminopimeloyl-D-alanyl-D-alanine + UDP-N-acetyl-alpha-D-glucosamine = di-trans,octa-cis-undecaprenyl diphospho-[N-acetyl-alpha-D-glucosaminyl-(1->4)]-N-acetyl-alpha-D-muramoyl-L-alanyl-D-glutamyl-meso-2,6-diaminopimeloyl-D-alanyl-D-alanine + UDP + H(+) [RHEA:31227]
Other members. Genes: SAMN04488007_2988 (A0A1M6S7Y2)

Pathway: peptidoglycan biosynthesis (cell wall biogenesis) in Maribacter aquivivus.
